EMBL GEMs Bradyrhizobium lablabi GAS522: Sulfur metabolism
Organism: Bradyrhizobium lablabi GAS522
4 reactions and 2 genes.
The model file names no subsystems; reactions are grouped by the subsystem or pathway that their identifiers have in BiGG, VMH, KEGG or MetaCyc, so a group may be only a fragment of its pathway.

reaction | equation | compartment | EC | gene rule | PMID
FMNH2 dependent monooxygenase | Reduced FMN + O2 + Taurine → Aminoacetaldehyde + FMN + H+ + H2O + Sulfite | cytosol | - | WP_074824224.1 | -
Aminoacetaldehyde oxidation | Aminoacetaldehyde + H2O + NAD+ → Glycine + 2 H+ + NADH | cytosol | - | WP_074829467.1 | -
Thiosulfate Reductase | 2 Reduced glutathione + Thiosulfate ⇌ Oxidized glutathione + Hydrogen sulfide + Sulfite | cytosol | 2.8.1.3 | - | -
Metanesulfonate reductase  NADPH2 | 3 H2O + 3 NADP+ + Methanethiol ⇌ 4 H+ + Methanesulfonate + 3 NADPH | cytosol | 1.8.2.2 | - | -

Genes: WP_074829467.1, WP_074824224.1